L-valine biosynthesis in Chitinophaga costaii

Class: Amino-acid biosynthesis. Proteins placed by automatic annotation (unreviewed entries).

Sub-pathway: L-valine from pyruvate
Step 1 of 4: acetolactate synthase (EC 2.2.1.6). Genes: GA0116948_101353 (A0A1C3ZE31), GA0116948_101354 (A0A1C3ZEF3)
  2 pyruvate + H(+) = (2S)-2-acetolactate + CO2 [RHEA:25249]
Step 3 of 4: dihydroxy-acid dehydratase (EC 4.2.1.9). Genes: ilvD (GA0116948_101355, A0A1C3ZED5)
  (2R,3R)-2,3-dihydroxy-3-methylpentanoate = (S)-3-methyl-2-oxopentanoate + H2O [RHEA:27694]
  (2R)-2,3-dihydroxy-3-methylbutanoate = 3-methyl-2-oxobutanoate + H2O [RHEA:24809]
Step 4 of 4: branched-chain-amino-acid transaminase (EC 2.6.1.42). Genes: GA0116948_101576 (A0A1C3ZVW3)
  L-leucine + 2-oxoglutarate = 4-methyl-2-oxopentanoate + L-glutamate [RHEA:18321]
  L-valine + 2-oxoglutarate = 3-methyl-2-oxobutanoate + L-glutamate [RHEA:24813]
  L-isoleucine + 2-oxoglutarate = (S)-3-methyl-2-oxopentanoate + L-glutamate [RHEA:24801]
Step 4 of 4: branched-chain-amino-acid transaminase (EC 2.6.1.42). Genes: ilvE (GA0116948_101356, A0A1C3ZE66)
  L-isoleucine + 2-oxoglutarate = (S)-3-methyl-2-oxopentanoate + L-glutamate [RHEA:24801]
  L-valine + 2-oxoglutarate = 3-methyl-2-oxobutanoate + L-glutamate [RHEA:24813]
  L-leucine + 2-oxoglutarate = 4-methyl-2-oxopentanoate + L-glutamate [RHEA:18321]

Not placed at a step:
Other members. Genes: GA0116948_101352 (A0A1C3ZE06)
